# spirapril pharmacodynamics pathway

Organism: Mus musculus
Source: Rat Genome Database Pathway Ontology annotations
Evidence codes: ISO sequence orthology

The pathway of spirapril-target interaction and of the biochemical or physiological responses to drug. The drug is an ACE inhibitor used for the treatment of hypertension and also for other cardiovascular and kidney diseases. Genetic variations can cause differences in the response of the organism to the drug.

Genes annotated directly: ISO from SMPDB (4):
Ace Agtr1a Ren1 Agt

Identifier: PW:0001827
Parent terms: is a ACE inhibitor pharmacodynamics pathway; is a spirapril drug pathway
